AGORA2 Flavobacterium cucumis DSM 18830: Pyruvate metabolism
Organism: Flavobacterium cucumis DSM 18830
8 reactions and 12 genes.

1. aldehyde dehydrogenase (aminoacetaldehyde, nad[c]) (AACGLYDH), EC 1.2.1.3
   Aminoacetaldehyde + Water + Nicotinamide adenine dinucleotide <=> Glycine + 2 proton + Nicotinamide adenine dinucleotide - reduced  (cytosol)
   Genes: BUE95_RS05485

2. Acetyl-CoA:carbon-dioxide ligase (ADP-forming) (ACCOACL), EC 6.4.1.2
   Acetyl-CoA + Carboxybiotin-carboxyl-carrier protein => Holocarboxylase (biotin covalent bound to Lys residue of apoC) + Malonyl-CoA  (cytosol)
   Genes: (BUE95_RS00300 or BUE95_RS13370) and (BUE95_RS00300 or BUE95_RS05500)

3. 2-Oxogluterate synthase (AKGS), EC 1.2.4.2, 1.8.1.4, 2.3.1.61
   Carbon dioxide + Nicotinamide adenine dinucleotide - reduced + Succinyl-CoA => 2-Oxoglutarate + Coenzyme A + Nicotinamide adenine dinucleotide  (cytosol)
   Genes: BUE95_RS02815 or BUE95_RS06410 or BUE95_RS02810

4. alcohol dehydrogenase (butanol) (ALCD4), EC 1.1.1.-
   butanol + Nicotinamide adenine dinucleotide <=> Butanal + proton + Nicotinamide adenine dinucleotide - reduced  (cytosol)
   Genes: unknown gene and BUE95_RS04380

5. Lactaldehyde Dehydrogenase (LCADi), EC 1.2.1.22
   Water + (S)-lactaldehyde + Nicotinamide adenine dinucleotide => 2 proton + L-lactate + Nicotinamide adenine dinucleotide - reduced  (cytosol)
   Genes: BUE95_RS04150

6. Malic Enzyme (NADP) (ME2), EC 1.1.1.40
   L-malate + Nicotinamide adenine dinucleotide phosphate => Carbon dioxide + Nicotinamide adenine dinucleotide phosphate - reduced + Pyruvate  (cytosol)
   Genes: BUE95_RS02030

7. Methylglyoxal Synthase (MGSA), EC 4.2.3.3
   Dihydroxyacetone phosphate => methylglyoxal + hydrogenphosphate  (cytosol)
   Genes: BUE95_RS09910

8. phosphoenolpyruvate carboxylase, reversible (PPCr), EC 4.1.1.31
   proton + Oxaloacetate + hydrogenphosphate <=> Carbon dioxide + Water + Phosphoenolpyruvate  (cytosol)
   Genes: BUE95_RS03640

Genes: BUE95_RS05485, BUE95_RS00300, BUE95_RS13370, BUE95_RS05500, BUE95_RS02815, BUE95_RS06410, BUE95_RS02810, BUE95_RS04380, BUE95_RS04150, BUE95_RS02030, BUE95_RS09910, BUE95_RS03640